Osmoregulated periplasmic glucan (OPG) biosynthesis in Paracoccus sanguinis

Class: Glycan metabolism. Proteins placed by automatic annotation (unreviewed entries).

Other members. Genes: SAMN05444276_102867 (A0A1H2YIN9)
